Inositol phosphate metabolism in Odoribacter laneus YIT 12061
Subsystem of AGORA2 Odoribacter laneus YIT 12061, a genome-scale metabolic model of Odoribacter laneus YIT 12061, version 2.01. It holds 4 reactions and 2 genes.
Reactions are grouped by the subsystem they have in other AGORA2 strains.

- Water + 1D-myo-inositol 1-phosphate(2-) => myo-inositol + hydrogenphosphate in the cytoplasm. Myo-Inositol 1-Phosphatase (EC 3.1.3.25), encoded by g.27487.CDS.542. Rhea 27673; KEGG R01185; MetaNetX MNXR101570.
- myo-inositol + Nicotinamide adenine dinucleotide => 2-Inosose + proton + Nicotinamide adenine dinucleotide - reduced in the cytoplasm. inositol 2 dehydrogenase (EC 1.1.1.18), encoded by g.27487.CDS.2045. MetaNetX MNXR3109.
- Water + 1D-myo-inositol 3-phosphate(2-) => myo-inositol + hydrogenphosphate in the cytoplasm. Myo-Inositol 3-Phosphatase (EC 3.1.3.25), encoded by g.27487.CDS.542. Rhea 30742; KEGG R01187; MetaNetX MNXR101574.
- Water + 1D-myo-inositol 4-phosphate(2-) => myo-inositol + hydrogenphosphate in the cytoplasm. Myo-Inositol 4-Phosphatase (EC 3.1.3.25), encoded by g.27487.CDS.542. Rhea 30738; KEGG R01186; MetaNetX MNXR101579.